Thiamine biosynthesis in Aminobacterium colombiense DSM 12261

Genome GCF_000025885.1 (Synergistota); 4 of 11 orthologous groups present.

- ThiD, Hydroxymethylpyrimidine/phosphomethylpyrimidine kinase (COG0351; EC 2.7.1.49;EC 2.7.4.7): AMICO_RS01240 (WP_013047666.1, 281 aa)
  4-amino-5-hydroxymethyl-2-methylpyrimidine + ATP = 4-amino-2-methyl-5-(phosphooxymethyl)pyrimidine + ADP + H(+); 4-amino-2-methyl-5-(phosphooxymethyl)pyrimidine + ATP = 4-amino-2-methyl-5-(diphosphooxymethyl)pyrimidine + ADP
- ThiE, Thiamine monophosphate synthase (COG0352; EC 2.5.1.3): AMICO_RS01250 (WP_013047668.1, 207 aa)
  (1) 2-[(2R,5Z)-2-carboxy-4-methylthiazol-5(2H)-ylidene]ethyl phosphate + 4-amino-2-methyl-5-(diphosphooxymethyl)pyrimidine + 2 H(+) = thiamine phosphate + CO2 + diphosphate. (2) 2-(2-carboxy-4-methylthiazol-5-yl)ethyl phosphate + 4-amino-2-methyl-5-(diphosphooxymethyl)pyrimidine + 2 H(+) = thiamine phosphate + CO2 + diphosphate. (3) 4-methyl-5-(2-phosphooxyethyl)-thiazole + 4-amino-2-methyl-5-(diphosphooxymethyl)pyrimidine + H(+) = thiamine phosphate + diphosphate
- ThiM, Hydroxyethylthiazole kinase (COG2145; EC 2.7.1.50): AMICO_RS01245 (WP_013047667.1, 284 aa)
  5-(2-hydroxyethyl)-4-methylthiazole + ATP = 4-methyl-5-(2-phosphooxyethyl)-thiazole + ADP + H(+)
- ThiN, Thiamine pyrophosphokinase (COG1564; EC 2.7.6.2): AMICO_RS04355 (WP_013048252.1, 245 aa)
  thiamine + ATP = thiamine diphosphate + AMP + H(+)
Not found in this genome: ThiC (COG0422), ThiS (COG2104), ThiI (COG0301), ThiG (COG2022), ThiH (COG1060), ThiL (COG0611), ThiR (COG1992)
